CTP biosynthesis via de novo pathway in Geodermatophilus tzadiensis

Class: Pyrimidine metabolism. Proteins placed by automatic annotation (unreviewed entries).

Sub-pathway: UDP from UMP (UMPK route)
Step 1 of 1: UMP kinase (EC 2.7.4.22). Genes: pyrH (LY71_11542, A0A2T0TIV8)
  UMP + ATP = UDP + ADP [RHEA:24400]

Sub-pathway: CTP from UDP
Step 2 of 2: CTP synthase (glutamine hydrolyzing) (EC 6.3.4.2). Genes: pyrG (LY71_107172, A0A2T0TTV0)
  UTP + L-glutamine + ATP + H2O = CTP + L-glutamate + ADP + phosphate + 2 H(+) [RHEA:26426]
  UTP + NH4(+) + ATP = CTP + ADP + phosphate + 2 H(+) [RHEA:16597]
  L-glutamine + H2O = L-glutamate + NH4(+) [RHEA:15889]
